Organism: Krasilnikovia cinnamomea. Proteins placed by automatic annotation (unreviewed entries).

Sub-pathway: L-kynurenine from L-tryptophan
Step 1 of 2: tryptophan 2,3-dioxygenase (EC 1.13.11.11). Genes: kynA (EV385_0982, A0A4Q7ZET2)
  L-tryptophan + O2 = N-formyl-L-kynurenine [RHEA:24536]

Pathway: L-tryptophan degradation via kynurenine pathway (amino-acid degradation) in Krasilnikovia cinnamomea.
